# MERTK
Organism: Gallus gallus

Ligands in cell-cell communication lists:
1. GAS6: listed by ConnectomeDB2025; inferred from the human pair; PMID 25074926, 8939948, 9160883
2. LGALS3: listed by ConnectomeDB2025; inferred from the human pair; PMID 35711472
3. PROS1: listed by ConnectomeDB2025; inferred from the human pair; PMID 25074926
4. TUB: listed by ConnectomeDB2025; inferred from the human pair; PMID 20978472
5. TULP1: listed by ConnectomeDB2025; inferred from the human pair; PMID 20978472